MapMan bin: Cellular respiration > pyruvate oxidation > mitochondrial pyruvate dehydrogenase complex > component E2
Species: Capsicum annuum
Database: MapMan bin assignment (PLAZA 5.0)
Identifier: 2.2.1.2
Parent bin: Cellular respiration > pyruvate oxidation > mitochondrial pyruvate dehydrogenase complex

Genes assigned to this bin (2):
- CAN.G135.53
- CAN.G584.10
